External stimuli response > pathogen > defense mechanisms > systemic acquired resistance (SAR) > pipecolic acid metabolism > pipecolate oxidase (SOX)
Triticum turgidum, MapMan bin assignment (PLAZA 5.0)

Identifier: 26.9.3.1.5.4
Parent bin: External stimuli response > pathogen > defense mechanisms > systemic acquired resistance (SAR) > pipecolic acid metabolism

Genes assigned to this bin (6):
TRITD5Bv1G154890, TRITD5Bv1G154940, TRITD5Av1G163440, TRITD5Av1G163410, TRITD1Av1G185070, TRITD5Bv1G154870
